# Coenzyme metabolism > tetrapyrrol biosynthesis > uroporphyrinogen III formation > uroporphyrinogen III synthase

Organism: Brachypodium distachyon
Source: MapMan bin assignment (PLAZA 5.0)

Genes assigned to this bin (1):
- LOC100827314 (uroporphyrinogen-III synthase, chloroplastic)

Identifier: 7.12.2.3
Parent bin: Coenzyme metabolism > tetrapyrrol biosynthesis > uroporphyrinogen III formation
